Organism: Tarenaya hassleriana
Source: MapMan bin assignment (PLAZA 5.0)

2-isopropylmalate synthase (3):
THA.LOC104813896, THA.LOC104818358, THA.LOC104818365

Isopropylmalate isomerase heterodimer (4):
THA.LOC104808742 THA.LOC104821631 THA.LOC104824129 THA.LOC104803472

3-isopropylmalate dehydrogenase (2):
THA.LOC104808191, THA.LOC104812454

MapMan bin: Amino acid metabolism > biosynthesis > pyruvate family > pyruvate-derived amino acids > leucine
Identifier: 4.1.3.2.5
Parent bin: Amino acid metabolism > biosynthesis > pyruvate family > pyruvate-derived amino acids
Child terms with annotated genes: Amino acid metabolism > biosynthesis > pyruvate family > pyruvate-derived amino acids > leucine > 2-isopropylmalate synthase (3); Amino acid metabolism > biosynthesis > pyruvate family > pyruvate-derived amino acids > leucine > isopropylmalate isomerase heterodimer (4); Amino acid metabolism > biosynthesis > pyruvate family > pyruvate-derived amino acids > leucine > 3-isopropylmalate dehydrogenase (2)
